N(7)-methylguanine-tRNA biosynthesis in Giardia muris

Class: tRNA modification. Proteins placed by automatic annotation (unreviewed entries).

Member: tRNA (guanine(46)-N(7))-methyltransferase (EC 2.1.1.33). Genes: GMRT_12564 (A0A4Z1SRB6)
  guanosine(46) in tRNA + S-adenosyl-L-methionine = N(7)-methylguanosine(46) in tRNA + S-adenosyl-L-homocysteine [RHEA:42708]
